Organism: Ligilactobacillus saerimneri 30a. Proteins placed by automatic annotation (unreviewed entries).

Other members. Genes: efp (D271_06495, M5J5U0), efp (D271_03969, M5J645)

Pathway: polypeptide chain elongation (protein biosynthesis) in Ligilactobacillus saerimneri 30a.
